Transport, Inner Membrane in Acholeplasma palmae J233
Subsystem of EMBL GEMs Acholeplasma palmae J233, a genome-scale metabolic model of Acholeplasma palmae J233. It holds 58 reactions and 8 genes.
The model file names no subsystems; reactions are grouped by the subsystem or pathway that their identifiers have in BiGG, VMH, KEGG or MetaCyc, so a group may be only a fragment of its pathway.

1. 1,2 diacylglycerol transport via flipping (periplasm to cytoplasm, n-C12:0) (12DGR120tipp)
   1,2-Diacyl-sn-glycerol (didodecanoyl, n-C12:0) [periplasm] => 1,2-Diacyl-sn-glycerol (didodecanoyl, n-C12:0) [cytosol]

2. 1,2 diacylglycerol transport via flipping (periplasm to cytoplasm, n-C14:1) (12DGR141tipp)
   1,2-Diacyl-sn-glycerol (ditetradec-7-enoyl, n-C14:1) [periplasm] => 1,2-Diacyl-sn-glycerol (ditetradec-7-enoyl, n-C14:1) [cytosol]

3. 1,2 diacylglycerol transport via flipping (periplasm to cytoplasm, n-C16:1) (12DGR161tipp)
   1,2-Diacyl-sn-glycerol (dihexadec-9-enoyl, n-C16:1) [periplasm] => 1,2-Diacyl-sn-glycerol (dihexadec-9-enoyl, n-C16:1) [cytosol]

4. 1,2 diacylglycerol transport via flipping (periplasm to cytoplasm, n-C18:0) (12DGR180tipp)
   1,2-Diacyl-sn-glycerol (dioctadecanoyl, n-C18:0) [periplasm] => 1,2-Diacyl-sn-glycerol (dioctadecanoyl, n-C18:0) [cytosol]

5. 1,2 diacylglycerol transport via flipping (periplasm to cytoplasm, n-C18:1) (12DGR181tipp)
   1,2-Diacyl-sn-glycerol (dioctadec-11-enoyl, n-C18:1) [periplasm] => 1,2-Diacyl-sn-glycerol (dioctadec-11-enoyl, n-C18:1) [cytosol]

6. 2-Acyl-sn-glycero-3-phosphoethanolamine (n-C12:0) transporter via facilitated diffusion (periplasm) (2AGPE120tipp)
   2-Acyl-sn-glycero-3-phosphoethanolamine (n-C12:0) [periplasm] => 2-Acyl-sn-glycero-3-phosphoethanolamine (n-C12:0) [cytosol]

7. 2-Acyl-sn-glycero-3-phosphoethanolamine (n-C14:0) transporter via facilitated diffusion (periplasm) (2AGPE140tipp)
   2-Acyl-sn-glycero-3-phosphoethanolamine (n-C14:0) [periplasm] => 2-Acyl-sn-glycero-3-phosphoethanolamine (n-C14:0) [cytosol]

8. 2-Acyl-sn-glycero-3-phosphoethanolamine (n-C14:1) transporter via facilitated diffusion (periplasm) (2AGPE141tipp)
   2-Acyl-sn-glycero-3-phosphoethanolamine (n-C14:1) [periplasm] => 2-Acyl-sn-glycero-3-phosphoethanolamine (n-C14:1) [cytosol]

9. 2-Acyl-sn-glycero-3-phosphoethanolamine (n-C16:0) transporter via facilitated diffusion (periplasm) (2AGPE160tipp)
   2-Acyl-sn-glycero-3-phosphoethanolamine (n-C16:0) [periplasm] => 2-Acyl-sn-glycero-3-phosphoethanolamine (n-C16:0) [cytosol]

10. 2-Acyl-sn-glycero-3-phosphoethanolamine (n-C16:1) transporter via facilitated diffusion (periplasm) (2AGPE161tipp)
   2-Acyl-sn-glycero-3-phosphoethanolamine (n-C16:1) [periplasm] => 2-Acyl-sn-glycero-3-phosphoethanolamine (n-C16:1) [cytosol]

11. 2-Acyl-sn-glycero-3-phosphoethanolamine (n-C18:0) transporter via facilitated diffusion (periplasm) (2AGPE180tipp)
   2-Acyl-sn-glycero-3-phosphoethanolamine (n-C18:0) [periplasm] => 2-Acyl-sn-glycero-3-phosphoethanolamine (n-C18:0) [cytosol]

12. 2-Acyl-sn-glycero-3-phosphoethanolamine (n-C18:1) transporter via facilitated diffusion (periplasm) (2AGPE181tipp)
   2-Acyl-sn-glycero-3-phosphoethanolamine (n-C18:1) [periplasm] => 2-Acyl-sn-glycero-3-phosphoethanolamine (n-C18:1) [cytosol]

13. 2-Acyl-sn-glycero-3-phosphoglycerol (n-C16:0) transporter via facilitated diffusion (periplasm) (2AGPG160tipp)
   2-Acyl-sn-glycero-3-phosphoglycerol (n-C16:0) [periplasm] => 2-Acyl-sn-glycero-3-phosphoglycerol (n-C16:0) [cytosol]

14. D Glycerate 2 phosphate phosphate antiporter periplasm (2PGt6pp)
   Phosphate [cytosol] + D-Glycerate 2-phosphate [periplasm] => D-Glycerate 2-phosphate [cytosol] + Phosphate [periplasm]

15. Aminoimidazole riboside facilitated transport periplasm (AIRStpp)
   Aminoimidazole-riboside [periplasm] <=> Aminoimidazole-riboside [cytosol]

16. Butanol transport via proton symport (periplasm) (BTOHt2rpp)
   H+ [periplasm] + Butanol [periplasm] <=> H+ [cytosol] + Butanol [cytosol]

17. Iron (II) transport via ABC system (GTP) (periplasm) (FE2Gabcpp)
   GTP [cytosol] + H2O [cytosol] + Fe2+ [periplasm] => Fe2+ [cytosol] + GDP [cytosol] + H+ [cytosol] + Phosphate [cytosol]
   Genes: WP_026657916.1

18. Iron (III) transport via ABC system (GTP) (periplasm) (FE3Gabcpp)
   GTP [cytosol] + H2O [cytosol] + Fe3+ [periplasm] => Fe3+ [cytosol] + GDP [cytosol] + H+ [cytosol] + Phosphate [cytosol]
   Genes: WP_026657916.1

19. Enterochelin transport2 via ABC system periplasm (FEENTER2tpp)
   ATP [cytosol] + Enterochelin [cytosol] + H2O [cytosol] => ADP [cytosol] + H+ [cytosol] + Phosphate [cytosol] + Enterochelin [periplasm]
   Genes: WP_026658558.1

20. Sn-glycerol-3-phosphocholine transport via ABC system (periplasm) (G3PCabcpp)
   ATP [cytosol] + H2O [cytosol] + Sn-Glycero-3-phosphocholine [periplasm] => ADP [cytosol] + Sn-Glycero-3-phosphocholine [cytosol] + H+ [cytosol] + Phosphate [cytosol]

21. D-gluconate transport via proton symport, reversible (periplasm) (GLCNt2rpp)
   D-Gluconate [periplasm] + H+ [periplasm] <=> D-Gluconate [cytosol] + H+ [cytosol]
   Genes: WP_026656052.1

22. Glycerol-3-phosphate : phosphate antiporter (periplasm) (GLYC3Pt6pp)
   Phosphate [cytosol] + Glycerol 3-phosphate [periplasm] => Glycerol 3-phosphate [cytosol] + Phosphate [periplasm]

23. Glycerol transport via channel (periplasm) (GLYCtpp)
   Glycerol [cytosol] <=> Glycerol [periplasm]
   Genes: none (spontaneous)

24. H2O transport via diffusion (periplasm) (H2Otpp)
   H2O [periplasm] <=> H2O [cytosol]
   Genes: none (spontaneous)

25. Phosphatidate transport via ABC system (n-C12:0, periplasm) (PA120abcpp)
   ATP [cytosol] + H2O [cytosol] + 1,2-didodecanoyl-sn-glycerol 3-phosphate [cytosol] => ADP [cytosol] + H+ [cytosol] + Phosphate [cytosol] + 1,2-didodecanoyl-sn-glycerol 3-phosphate [periplasm]
   Genes: WP_026656674.1 or WP_030003649.1

26. Phosphatidate transport via ABC system (n-C14:0, periplasm) (PA140abcpp)
   ATP [cytosol] + H2O [cytosol] + 1,2-ditetradecanoyl-sn-glycerol 3-phosphate [cytosol] => ADP [cytosol] + H+ [cytosol] + Phosphate [cytosol] + 1,2-ditetradecanoyl-sn-glycerol 3-phosphate [periplasm]
   Genes: WP_026656674.1 or WP_030003649.1

27. Phosphatidate transport via ABC system (n-C14:1, periplasm) (PA141abcpp)
   ATP [cytosol] + H2O [cytosol] + 1,2-ditetradec-7-enoyl-sn-glycerol 3-phosphate [cytosol] => ADP [cytosol] + H+ [cytosol] + Phosphate [cytosol] + 1,2-ditetradec-7-enoyl-sn-glycerol 3-phosphate [periplasm]
   Genes: WP_026656674.1 or WP_030003649.1

28. Phosphatidate transport via ABC system (n-C16:1, periplasm) (PA161abcpp)
   ATP [cytosol] + H2O [cytosol] + 1,2-dihexadec-9-enoyl-sn-glycerol 3-phosphate [cytosol] => ADP [cytosol] + H+ [cytosol] + Phosphate [cytosol] + 1,2-dihexadec-9-enoyl-sn-glycerol 3-phosphate [periplasm]
   Genes: WP_026656674.1 or WP_030003649.1

29. Phosphatidate transport via ABC system (n-C18:0, periplasm) (PA180abcpp)
   ATP [cytosol] + H2O [cytosol] + 1,2-dioctadecanoyl-sn-glycerol 3-phosphate [cytosol] => ADP [cytosol] + H+ [cytosol] + Phosphate [cytosol] + 1,2-dioctadecanoyl-sn-glycerol 3-phosphate [periplasm]
   Genes: WP_026656674.1 or WP_030003649.1

30. Phosphatidate transport via ABC system (n-C18:1, periplasm) (PA181abcpp)
   ATP [cytosol] + H2O [cytosol] + 1,2-dioctadec-11-enoyl-sn-glycerol 3-phosphate [cytosol] => ADP [cytosol] + H+ [cytosol] + Phosphate [cytosol] + 1,2-dioctadec-11-enoyl-sn-glycerol 3-phosphate [periplasm]
   Genes: WP_026656674.1 or WP_030003649.1

31. Phosphatidylethanolamine transport via ABC system (n-C12:0, periplasm) (PE120abcpp)
   ATP [cytosol] + H2O [cytosol] + Phosphatidylethanolamine (didodecanoyl, n-C12:0) [cytosol] => ADP [cytosol] + H+ [cytosol] + Phosphate [cytosol] + Phosphatidylethanolamine (didodecanoyl, n-C12:0) [periplasm]
   Genes: WP_026656674.1 or WP_030003649.1

32. Phosphatidylethanolamine transport via ABC system (n-C14:0, periplasm) (PE140abcpp)
   ATP [cytosol] + H2O [cytosol] + Phosphatidylethanolamine (ditetradecanoyl, n-C14:0) [cytosol] => ADP [cytosol] + H+ [cytosol] + Phosphate [cytosol] + Phosphatidylethanolamine (ditetradecanoyl, n-C14:0) [periplasm]
   Genes: WP_026656674.1 or WP_030003649.1

33. Phosphatidylethanolamine transport via ABC system (n-C14:1, periplasm) (PE141abcpp)
   ATP [cytosol] + H2O [cytosol] + Phosphatidylethanolamine (ditetradec-7-enoyl, n-C14:1) [cytosol] => ADP [cytosol] + H+ [cytosol] + Phosphate [cytosol] + Phosphatidylethanolamine (ditetradec-7-enoyl, n-C14:1) [periplasm]
   Genes: WP_026656674.1 or WP_030003649.1

34. Phosphatidylethanolamine transport via ABC system (n-C16:0, periplasm) (PE160abcpp)
   ATP [cytosol] + H2O [cytosol] + Phosphatidylethanolamine (dihexadecanoyl, n-C16:0) [cytosol] => ADP [cytosol] + H+ [cytosol] + Phosphate [cytosol] + Phosphatidylethanolamine (dihexadecanoyl, n-C16:0) [periplasm]
   Genes: WP_026656674.1 or WP_030003649.1

35. Phosphatidylethanolamine transport via ABC system (n-C16:1, periplasm) (PE161abcpp)
   ATP [cytosol] + H2O [cytosol] + Phosphatidylethanolamine (dihexadec-9enoyl, n-C16:1) [cytosol] => ADP [cytosol] + H+ [cytosol] + Phosphate [cytosol] + Phosphatidylethanolamine (dihexadec-9enoyl, n-C16:1) [periplasm]
   Genes: WP_026656674.1 or WP_030003649.1

36. Phosphatidylethanolamine transport via ABC system (n-C18:0, periplasm) (PE180abcpp)
   ATP [cytosol] + H2O [cytosol] + Phosphatidylethanolamine (dioctadecanoyl, n-C18:0) [cytosol] => ADP [cytosol] + H+ [cytosol] + Phosphate [cytosol] + Phosphatidylethanolamine (dioctadecanoyl, n-C18:0) [periplasm]
   Genes: WP_026656674.1 or WP_030003649.1

37. Phosphatidylethanolamine transport via ABC system (n-C18:1, periplasm) (PE181abcpp)
   ATP [cytosol] + H2O [cytosol] + Phosphatidylethanolamine (dioctadec-11-enoyl, n-C18:1) [cytosol] => ADP [cytosol] + H+ [cytosol] + Phosphate [cytosol] + Phosphatidylethanolamine (dioctadec-11-enoyl, n-C18:1) [periplasm]
   Genes: WP_026656674.1 or WP_030003649.1

38. Phosphatidylglycerol transport via ABC system (n-C12:0, periplasm) (PG120abcpp)
   ATP [cytosol] + H2O [cytosol] + Phosphatidylglycerol (didodecanoyl, n-C12:0) [cytosol] => ADP [cytosol] + H+ [cytosol] + Phosphate [cytosol] + Phosphatidylglycerol (didodecanoyl, n-C12:0) [periplasm]
   Genes: WP_026656674.1 or WP_030003649.1

39. Phosphatidylglycerol transport via ABC system (n-C14:0, periplasm) (PG140abcpp)
   ATP [cytosol] + H2O [cytosol] + Phosphatidylglycerol (ditetradecanoyl, n-C14:0) [cytosol] => ADP [cytosol] + H+ [cytosol] + Phosphate [cytosol] + Phosphatidylglycerol (ditetradecanoyl, n-C14:0) [periplasm]
   Genes: WP_026656674.1 or WP_030003649.1

40. Phosphatidylglycerol transport via ABC system (n-C14:1, periplasm) (PG141abcpp)
   ATP [cytosol] + H2O [cytosol] + Phosphatidylglycerol (ditetradec-7-enoyl, n-C14:1) [cytosol] => ADP [cytosol] + H+ [cytosol] + Phosphate [cytosol] + Phosphatidylglycerol (ditetradec-7-enoyl, n-C14:1) [periplasm]
   Genes: WP_026656674.1 or WP_030003649.1

41. Phosphatidylglycerol transport via ABC system (n-C16:0, periplasm) (PG160abcpp)
   ATP [cytosol] + H2O [cytosol] + Phosphatidylglycerol (dihexadecanoyl, n-C16:0) [cytosol] => ADP [cytosol] + H+ [cytosol] + Phosphate [cytosol] + Phosphatidylglycerol (dihexadecanoyl, n-C16:0) [periplasm]
   Genes: WP_026656674.1 or WP_030003649.1

42. Phosphatidylglycerol transport via ABC system (n-C16:1, periplasm) (PG161abcpp)
   ATP [cytosol] + H2O [cytosol] + Phosphatidylglycerol (dihexadec-9-enoyl, n-C16:1) [cytosol] => ADP [cytosol] + H+ [cytosol] + Phosphate [cytosol] + Phosphatidylglycerol (dihexadec-9-enoyl, n-C16:1) [periplasm]
   Genes: WP_026656674.1 or WP_030003649.1

43. Phosphatidylglycerol transport via ABC system (n-C18:0, periplasm) (PG180abcpp)
   ATP [cytosol] + H2O [cytosol] + Phosphatidylglycerol (dioctadecanoyl, n-C18:0) [cytosol] => ADP [cytosol] + H+ [cytosol] + Phosphate [cytosol] + Phosphatidylglycerol (dioctadecanoyl, n-C18:0) [periplasm]
   Genes: WP_026656674.1 or WP_030003649.1

44. Phosphatidylglycerol transport via ABC system (n-C18:1, periplasm) (PG181abcpp)
   ATP [cytosol] + H2O [cytosol] + Phosphatidylglycerol (dioctadec-11-enoyl, n-C18:1) [cytosol] => ADP [cytosol] + H+ [cytosol] + Phosphate [cytosol] + Phosphatidylglycerol (dioctadec-11-enoyl, n-C18:1) [periplasm]
   Genes: WP_026656674.1 or WP_030003649.1

45. Phosphatidylglycerophosphate transport via ABC system (n-C12:0, periplasm) (PGP120abcpp)
   ATP [cytosol] + H2O [cytosol] + Phosphatidylglycerophosphate (didodecanoyl, n-C12:0) [cytosol] => ADP [cytosol] + H+ [cytosol] + Phosphate [cytosol] + Phosphatidylglycerophosphate (didodecanoyl, n-C12:0) [periplasm]
   Genes: WP_026656674.1 or WP_030003649.1

46. Phosphatidylglycerophosphate transport via ABC system (n-C14:0, periplasm) (PGP140abcpp)
   ATP [cytosol] + H2O [cytosol] + Phosphatidylglycerophosphate (ditetradecanoyl, n-C14:0) [cytosol] => ADP [cytosol] + H+ [cytosol] + Phosphate [cytosol] + Phosphatidylglycerophosphate (ditetradecanoyl, n-C14:0) [periplasm]
   Genes: WP_026656674.1 or WP_030003649.1

47. Phosphatidylglycerophosphate transport via ABC system (n-C16:0, periplasm) (PGP160abcpp)
   ATP [cytosol] + H2O [cytosol] + Phosphatidylglycerophosphate (dihexadecanoyl, n-C16:0) [cytosol] => ADP [cytosol] + H+ [cytosol] + Phosphate [cytosol] + Phosphatidylglycerophosphate (dihexadecanoyl, n-C16:0) [periplasm]
   Genes: WP_026656674.1 or WP_030003649.1

48. Phosphatidylglycerophosphate transport via ABC system (n-C16:1, periplasm) (PGP161abcpp)
   ATP [cytosol] + H2O [cytosol] + Phosphatidylglycerophosphate (dihexadec-9-enoyl, n-C16:1) [cytosol] => ADP [cytosol] + H+ [cytosol] + Phosphate [cytosol] + Phosphatidylglycerophosphate (dihexadec-9-enoyl, n-C16:1) [periplasm]
   Genes: WP_026656674.1 or WP_030003649.1

49. Phosphatidylglycerophosphate transport via ABC system (n-C18:0, periplasm) (PGP180abcpp)
   ATP [cytosol] + H2O [cytosol] + Phosphatidylglycerophosphate (dioctadecanoyl, n-C18:0) [cytosol] => ADP [cytosol] + H+ [cytosol] + Phosphate [cytosol] + Phosphatidylglycerophosphate (dioctadecanoyl, n-C18:0) [periplasm]
   Genes: WP_026656674.1 or WP_030003649.1

50. Phosphatidylglycerophosphate transport via ABC system (n-C18:1, periplasm) (PGP181abcpp)
   ATP [cytosol] + H2O [cytosol] + Phosphatidylglycerophosphate (dioctadec-11-enoyl, n-C18:1) [cytosol] => ADP [cytosol] + H+ [cytosol] + Phosphate [cytosol] + Phosphatidylglycerophosphate (dioctadec-11-enoyl, n-C18:1) [periplasm]
   Genes: WP_026656674.1 or WP_030003649.1

51. Phosphate transport in via three Na+ symporter (periplasm) (PIt7ipp)
   3 Sodium [periplasm] + Phosphate [periplasm] => 3 Sodium [cytosol] + Phosphate [cytosol]

52. Salmochelin S4 transport via ABC system periplasm (SALCHS4abcpp)
   ATP [cytosol] + H2O [cytosol] + Salmochelin-S4 [cytosol] => ADP [cytosol] + H+ [cytosol] + Phosphate [cytosol] + Salmochelin-S4 [periplasm]
   Genes: WP_026658558.1

53. D-arabinose transport via proton symport (periplasm) (DARBt2rpp)
   H+ [periplasm] + D Arabinose [periplasm] => H+ [cytosol] + D Arabinose [cytosol]

54. D-arabinose transport via proton antiport (periplasm) (DARBt3ipp)
   H+ [periplasm] + D Arabinose [cytosol] => H+ [cytosol] + D Arabinose [periplasm]
   Genes: WP_026656727.1

55. Formate transport via proton symport (uptake only, periplasm) (FORt2pp)
   Formate [periplasm] + H+ [periplasm] => Formate [cytosol] + H+ [cytosol]
   Genes: WP_030003545.1

56. Formate transport via diffusion (cytoplasm to periplasm) (FORtppi)
   Formate [cytosol] => Formate [periplasm]
   Genes: WP_030003545.1

57. Glutathione export via ABC system (cytoplasm to periplasm) (GTHRDabc2pp)
   ATP [cytosol] + Reduced glutathione [cytosol] + H2O [cytosol] => ADP [cytosol] + H+ [cytosol] + Phosphate [cytosol] + Reduced glutathione [periplasm]
   Genes: WP_030003637.1

58. Reduced glutathione via ABC system (periplasm) (GTHRDabcpp)
   ATP [cytosol] + H2O [cytosol] + Reduced glutathione [periplasm] => ADP [cytosol] + Reduced glutathione [cytosol] + H+ [cytosol] + Phosphate [cytosol]